One subsystem of 16bestgem Saccharina japonica, a genome-scale metabolic model of Saccharina japonica: 5 reactions and 18 genes.

- UDP-N-acetyl-α-D-glucosamine + Man5(GlcNAc)2-[protein] (isomer 5A1,2) → H+ + Man5(GlcNAc)3-[protein] + UDP in the cytosol. 2.4.1.101-RXN, encoded by (SJ05137) or (SJ19827).
- UDP-N-acetyl-α-D-glucosamine + Man3(GlcNAc)4-[protein] → a {β-D-GlcNAc-(1→2)-[β-D-GlcNAc-(1→4)]-α-D-Man-(1→3)-[β-D-GlcNAc-(1→2)-α-D-Man-(1→6)]-β-D-Man-(1→4)-β-D-GlcNAc-(1→4)-β-D-GlcNAc}-N-Asn-[protein] + UDP + H+ in the cytosol. GnTIV, encoded by (SJ02192) or (SJ21126) or (SJ13702).
- UDP-N-acetyl-α-D-glucosamine + a {β-D-GlcNAc-(1→2)-[β-D-GlcNAc-(1→4)]-α-D-Man-(1→3)-[β-D-GlcNAc-(1→2)-α-D-Man-(1→6)]-β-D-Man-(1→4)-β-D-GlcNAc-(1→4)-β-D-GlcNAc}-N-Asn-[protein] → a {β-D-GlcNAc-(1→2)-[β-D-GlcNAc-(1→4)]-α-D-Man-(1→3)-[β-D-GlcNAc-(1→2)-[β-D-GlcNAc-(1→6)]-α-D-Man-(1→6)]-β-D-Man-(1→4)-β-D-GlcNAc-(1→4)-β-D-GlcNAc}-N-Asn-[protein] + H+ + UDP in the cytosol. GnTV, encoded by SJ08576 and SJ03682.
- 4 UDP-α-D-galactose + a {β-D-GlcNAc-(1→2)-[β-D-GlcNAc-(1→4)]-α-D-Man-(1→3)-[β-D-GlcNAc-(1→2)-[β-D-GlcNAc-(1→6)]-α-D-Man-(1→6)]-β-D-Man-(1→4)-β-D-GlcNAc-(1→4)-β-D-GlcNAc}-N-Asn-[protein] → a {β-D-Gal-(1→4)-β-D-GlcNAc-(1→2)-[β-D-Gal-(1→4)-β-D-GlcNAc-(1→4)]-α-D-Man-(1→3)-[β-D-Gal-(1→4)-β-D-GlcNAc-(1→2)-[β-D-Gal-(1→4)-β-D-GlcNAc-(1→6)]-α-D-Man-(1→6)]-β-D-Man-(1→4)-β-D-GlcNAc-(1→4)-β-D-GlcNAc}-N-Asn-[protein] + 4 UDP + 4 H+ in the cytosol. RXN-19001, encoded by SJ14181.
- GDP-β-L-fucose + Man3(GlcNAc)4-[protein] → an N4-{β-D-GlcNAc-(1→2)-α-D-Man-(1→3)-[β-D-GlcNAc-(1→2)-α-D-Man-(1→6)]-β-D-Man-(1→4)-β-D-GlcNAc-(1→4)-[α-L-Fuc-(1→6)]-β-D-GlcNAc}-N-Asn-[protein] + GDP + H+ in the cytosol. glycoprotein 6-alpha-L-fucosyltransferase, encoded by (SJ01988 and SJ01993 and SJ06355 and SJ01987 and SJ07771 and SJ02940) or (SJ16616) or (SJ22297) or (SJ02385) or (SJ01988 and SJ01993) or (SJ07771 and SJ06355) or (SJ02940) or (SJ22297 and SJ02385 and SJ01988 and SJ20183 and SJ06355 and SJ01993 and SJ01987 and SJ07771 and SJ16616 and SJ02940).

Subsystem: complex N-linked glycan biosynthesis (vertebrates)